Viral life cycle - HIV-1 - Rhodococcus opacus PD630
KEGG pathway roa03250
Organism: Rhodococcus opacus PD630 (Prokaryotes > Bacteria > Actinomycetota > Rhodococcus)
Genes are placed on KEGG's reference pathway by orthology. The organism may not use every step.
Class: Genetic Information Processing > Information processing in viruses

Genes
* Pd630_LPD00025: putative peptidyl-prolyl cis-trans isomerase
